Organism: Chara braunii
Source: MapMan bin assignment (PLAZA 5.0)

Genes assigned to this bin (3):
- CBR_g34675
- CBR_g19844
- CBR_g19847

MapMan bin: Protein translocation > nucleus > nucleocytoplasmic transport > nuclear pore complex (NPC) > central subcomplex > nucleoporin (NUP98)
Identifier: 23.5.1.1.6.1
Parent bin: Protein translocation > nucleus > nucleocytoplasmic transport > nuclear pore complex (NPC) > central subcomplex
